CTP biosynthesis via salvage pathway in Mariniplasma anaerobium

Class: Pyrimidine metabolism. Proteins placed by automatic annotation (unreviewed entries).

Sub-pathway: CTP from cytidine
Step 1 of 3: uridine/cytidine kinase (EC 2.7.1.48). Genes: udk (MPAN_014110, A0A7U9XWA1)
  cytidine + ATP = CMP + ADP + H(+) [RHEA:24674]
  uridine + ATP = UMP + ADP + H(+) [RHEA:16825]
